Lipoprotein biosynthesis (signal peptide cleavage) in Companilactobacillus versmoldensis DSM 14857 = KCTC 3814

Class: Protein modification. Proteins placed by automatic annotation (unreviewed entries).

Other members. Genes: lspA (FC27_GL000236, A0A0R1SIA9)
